699240.12 (emmamglass/Bacterial_Pathogens_GENRE_Database), a genome-scale metabolic model of Candidatus Lachnocurva vaginae: subsystems with one or two reactions
The model file names no subsystems; reactions are grouped by the subsystem or pathway that their identifiers have in BiGG, VMH, KEGG or MetaCyc, so a group may be only a fragment of its pathway.
The model names genes by KEGG entries, such as asul:DFR86_08070. These are probably homologs, not this organism's own genes.

- GDP-mannose + Dolichyl phosphate + H+ <-> Dolichyl phosphate D-mannose + GDP in the cytosol. GDPmannose:dolichyl-phosphate O-beta-D-mannosyltransferase (EC 2.4.1.83), encoded by asul:DFR86_08070 or fnu:FN1094.
Subsystem: N-Glycan biosynthesis

- Acetyl-CoA + Phosphate <-> Acetylphosphate + CoA in the cytosol. Acetyl-Coa:Phosphate Acetyltransferase (EC 2.3.1.8), encoded by ere:EUBREC_1443.
- ATP + Acetate <-> ADP + Acetylphosphate in the cytosol. Acetate Kinase (Ec:2.7.2.1) (EC 2.7.2.15), encoded by csci:HDCHBGLK_02912.
Subsystem: Taurine and hypotaurine metabolism

- tRNA + DMAPP <-> tRNA containing 6-isopentenyladenosine + PPi in the cytosol. delta2-isopentenyl-diphosphate:tRNA isopentenyltransferase (EC 2.5.1.75), encoded by ehl:EHLA_2144.
Subsystem: Zeatin biosynthesis

- 5-Methylthioadenosine + H2O + H+ <-> 5'-Deoxy-5'-methylthioinosine + NH3 in the cytosol. S-Methyl-5'-Thioadenosine Amidohydrolase (EC 3.5.4.31), encoded by rho:RHOM_06675.
Subsystem: S-methyl-5'-thioadenosine degradation III

- Dephospho-CoA + ATP <-> 2'-(5''-triphosphoribosyl)-3'-dephospho-CoA + Adenine in the cytosol. Atp:3'-Dephospho-Coa 5-Triphosphoribosyltransferase (EC 2.4.2.52, 2.7.8.25), encoded by auh:AWM75_07060.
Subsystem: citrate lyase activation

- Citrate <-> H2O + cis-Aconitate in the cytosol. Aconitate Hydratase (EC 4.2.1.3, 4.2.1.4), encoded by hyf:DTO96_101282.
- cis-Aconitate + H2O <-> Isocitrate in the cytosol. Aconitate Hydratase, Cytoplasmic, Putative / Citrate Hydro-Lyase/Aconitase, Putative (EC 4.2.1.3), encoded by hyf:DTO96_101282.
Subsystem: Citrate cycle (TCA cycle)

- 3-Ketolactose + H2O <-> beta-D-Glucose + 3-Keto-beta-D-galactose in the cytosol. 3-Ketolactose Hydrolase (EC 3.2.1.23), encoded by lrs:PX52LOC_03356.
Subsystem: lactose degradation II

- LacCer + H2O <-> alpha-D-Galactose + Glucocerebroside in the cytosol. R06099 (EC 3.2.1.23), encoded by lrs:PX52LOC_03356.
Subsystem: Sphingolipid metabolism

- 3-Aminopropanal + H2O + NAD <-> NADH + 2 H+ + beta-Alanine in the cytosol. 3-aminopropanal:NAD+ oxidoreductase (EC 1.2.1.-, 1.2.1.19, 1.2.1.3), encoded by cbac:JI75_06690.
- 2-Oxoglutarate + beta-Alanine <-> L-Glutamate + 3-Oxopropanoate in the cytosol. 3-Aminopropanoate:2-oxoglutarate aminotransferase (EC 2.6.1.19, 2.6.1.55), encoded by lre:Lreu_0199.
Subsystem: beta-Alanine metabolism

- H2O + (R)-Prunasin <-> Mandelonitrile + ALPHA-D-GLUCOSE in the cytosol. (R)-Prunasin beta-D-glucohydrolase (EC 3.2.1.118), encoded by now:GBF35_11770.
- (R)-Prunasin + ALPHA-D-GLUCOSE <-> (R)-Amygdalin + H2O in the cytosol. amygdalin beta-glucosidase (EC 3.2.1.117), encoded by now:GBF35_11770.
Subsystem: Cyanoamino acid metabolism

- Aminofructose 6-phosphate + ribose-5-phosphate <-> Iminoerythrose 4-phosphate + Sedoheptulose7-phosphate in the cytosol. 1-deoxy-1-imino-D-erythrose 4-phosphate synthase (EC 2.2.1.1), encoded by sgg:SGGBAA2069_c03920 or rto:RTO_02160 or ere:EUBREC_0332 or aur:HMPREF9243_0260.
Subsystem: Biosynthesis of ansamycins

- D-fructose-6-phosphate + Glyceraldehyde3-phosphate <-> D-Erythrose4-phosphate + D-Xylulose5-phosphate in the cytosol. Transketolase, Putative (EC 2.2.1.1), encoded by sgg:SGGBAA2069_c03920 or rto:RTO_02160 or ere:EUBREC_0332 or aur:HMPREF9243_0260.
- Glycerone-phosphate + D-Erythrose4-phosphate <-> Sedoheptulose 1,7-bisphosphate in the cytosol. Sedoheptulose 1,7-Bisphosphate D-Glyceraldehyde-3-Phosphate-Lyase (EC 4.1.2.-, 4.1.2.13), encoded by rix:RO1_24870.
Subsystem: Carbon fixation in photosynthetic organisms

- Chloral hydrate + NADH + H+ <-> Trichloroethanol + H2O + NAD in the cytosol. Trichloroethanol:NAD+ oxidoreductase (EC 1.1.1.1), encoded by pmic:NW74_00650.
Subsystem: Metabolism of xenobiotics by cytochrome P450

- (2-Naphthyl)methanol + NAD <-> 2-Naphthaldehyde + NADH + H+ in the cytosol. Alcohol:Nad+ Oxidoreductase (EC 1.1.1.1), encoded by pmic:NW74_00650 or cth:Cthe_0423.
- 1-Naphthalenemethanol + NAD <-> 1-Naphthaldehyde + NADH + H+ in the cytosol. 1-Hydroxymethylnaphthalene:Nad+ Oxidoreductase (EC 1.1.1.1), encoded by pmic:NW74_00650 or cth:Cthe_0423.
Subsystem: Naphthalene degradation

- 1-Alcohol + NAD <-> RCHO + NADH + H+ in the cytosol. primary_alcohol:NAD+ oxidoreductase (EC 1.1.1.1, 1.1.1.71), encoded by pmic:NW74_00650 or cth:Cthe_0423.
- H2O + NAD + RCHO <-> Fatty acid + NADH + 2 H+ in the cytosol. Aldehyde:NAD+ oxidoreductase (EC 1.2.1.3, 1.2.1.5), encoded by cbac:JI75_06690.
Subsystem: Fatty Acid Degradation

- 3,4-Dihydroxymandelaldehyde + NADH + H+ <-> 3,4-Dihydroxyphenylethyleneglycol + NAD in the cytosol. 3,4-Dihydroxyphenylglycolaldehyde Reductase (EC 1.1.1.1), encoded by pmic:NW74_00650 or cth:Cthe_0423.
- Pyruvate + 4-Oxobutanoate <-> 2,4-Dihydroxyhept-2-enedioate in the cytosol. rxn01203 (EC 4.1.2.-), encoded by mvz:myaer102_12110.
Subsystem: Tyrosine metabolism

- Retinol + NAD <-> Retinal + NADH + H+ in the cytosol. Retinol Dehydrogenase (EC 1.1.1.1, 1.1.1.105), encoded by pmic:NW74_00650.
Subsystem: Retinol metabolism

- 2-Phosphoglycolate + H2O -> Glycolate + Phosphate in the cytosol. Phosphoglycolate Phosphatase, Glyoxysomal (EC 3.1.3.18), encoded by spoa:EQM13_06900.
- NAD + Glycine + Tetrahydrofolate <-> NADH + CO2 + NH3 + 5-10-Methylenetetrahydrofolate in the cytosol. glycine synthase (EC 1.4.4.2, 1.8.1.4, 2.1.2.10), no gene assigned.
Subsystem: Glyoxylate and dicarboxylate metabolism

- L-Valine + Pyruvate <-> 3-Methyl-2-oxobutanoate + L-Alanine in the cytosol. Valine--Pyruvate Aminotransferase (EC 2.6.1.66), encoded by bks:BBKW_1024 or rto:RTO_18920.
Subsystem: Valine, leucine and isoleucine biosynthesis

- Glycerone + Phosphoenolpyruvate -> Pyruvate + Glycerone-phosphate in the cytosol. Phosphoenolpyruvate:glycerone phosphotransferase (EC 2.7.1.121), encoded by cai:Caci_1098.
Subsystem: glycerol degradation V

- Farnesal <-> Farnesoic acid in the cytosol. rxn11532, encoded by cbac:JI75_06690.
Subsystem: Insect hormone biosynthesis

- 3-Oxo-2-methylpropanoate + H2O + NAD <-> Methylmalonate + NADH + 2 H+ in the cytosol. (S)-Methylmalonate semialdehyde:NAD+ oxidoreductase (EC 1.2.1.3), encoded by cbac:JI75_06690.
Subsystem: Valine, leucine and isoleucine degradation

- Perillaldehyde + H2O + NAD <-> Perillic acid + NADH + 2 H+ in the cytosol. Aldehyde:NAD+ oxidoreductase (EC 1.2.1.3), encoded by cbac:JI75_06690.
Subsystem: Limonene and pinene degradation

- Acrylamide + H2O -> Acrylate + NH3 in the cytosol. Acrylamidase (EC 3.5.1.4), encoded by lagg:B0E33_10030.
- Styrene + NADPH + O2 + FAD + 3 H+ -> Styrene oxide + H2O + NADP + FADH2 in the cytosol. rxn06921 (EC 1.14.13.-), no gene assigned.
Subsystem: Styrene degradation

- Benzamide + H2O -> Benzoate + NH3 in the cytosol. Acylamide aminohydrolase (EC 3.5.1.4), encoded by lagg:B0E33_10030.
- 4-Nitrophenyl phosphate + H2O <-> PNP + Phosphate in the cytosol. 4-Nitrophenylphosphatase (EC 3.1.3.1, 3.1.3.2, 3.1.3.41), encoded by mec:Q7C_1677.
Subsystem: Aminobenzoate degradation

- 3-Oxostearoyl-CoA + NADPH + H+ <-> 3-Hydroxystearoyl-CoA + NADP in the cytosol. rxn07573 (EC 1.1.1.-), encoded by rho:RHOM_14775.
Subsystem: Biosynthesis of unsaturated fatty acids

- R-S-Cysteinylglycine + H2O <-> R-S-Alanine + Glycine in the cytosol. Cytosol Aminopeptidase (EC 3.4.11.1, 3.4.11.2, 3.4.11.23), encoded by pxv:FXF36_03965.
- Cys-Gly + H2O <-> Glycine + L-Cysteine in the cytosol. L-cysteinylglycine dipeptidase (EC 3.4.11.1, 3.4.11.2, 3.4.11.23), encoded by pxv:FXF36_03965.
Subsystem: Glutathione metabolism

- Cephalosporin C + H2O <-> Deacetylcephalosporin C + Acetate + H+ in the cytosol. Cephalosporin-C acetylhdrolase (EC 3.1.1.41), encoded by ttr:Tter_0201.
Subsystem: Penicillin and cephalosporin biosynthesis

- Molybdate + 5'-O-{[({[(5aR,8R,9aR)-2-amino-4-oxo-6-sulfanyl-7-sulfido-3,5,5a,8,9a,10-hexahydro-4H-pyrano[3,2-g]pteridin-8-yl]methoxy}phosphinato)oxy]phosphinato}adenosine + H+ <-> Mo-molybdopterin + H2O + AMP in the cytosol. Adenylyl-Molybdopterin:Molybdate Molybdate Transferase (Amp-Forming) (EC 2.10.1.1), encoded by aai:AARI_04680 or lxl:KDY119_02433 or iva:Isova_2221.
Subsystem: molybdenum cofactor biosynthesis

- Butanal + NAD + CoA <-> Butyryl-CoA + NADH + H+ in the cytosol. butanal dehydrogenase (EC 1.2.1.10, 1.2.1.57, 1.2.1.87), encoded by cth:Cthe_0423.
Subsystem: Butanoate metabolism

- 4-Hydroxy-2-ketopimelate <-> Pyruvate + 4-Oxobutanoate in the cytosol. 4-Hydroxy-2-Oxo-Heptandioate Succinate Semialdehyde-Lyase (Pyruvate-Forming) (EC 4.1.2.-, 4.1.2.52), encoded by mvz:myaer102_12110.
Subsystem: 4-hydroxyphenylacetate degradation

- FMNH2 + NAD <-> NADH + FMN + H+ in the cytosol. FMNH2:NAD+ oxidoreductase (EC 1.5.1.-, 1.5.1.29, 1.5.1.39), encoded by mpi:Mpet_2012 or lgl:AO203_03915.
- NADPH + FMN + H+ <-> NADP + FMNH2 in the cytosol. FMN reductase (EC 1.5.1.-, 1.5.1.29, 1.5.1.38), encoded by mpi:Mpet_2012.
Subsystem: Butirosin and neomycin biosynthesis

- H2O + 3-phosphoadenylylsulfate -> Phosphate + APS in the cytosol. 3'-Phospho-5'-Adenylyl Sulfate 3'-Phosphohydrolase (EC 3.1.3.7), encoded by emi:Emin_0675 or rim:ROI_21690.
Subsystem: Sulfur metabolism

- L-Alanine -> Pyruvate + L-Phenylalanine in the cytosol. rxn48224_c, no gene assigned.
Subsystem: L-phenylalanine degradation III

- 11 NADPH + S-Adenosyl-L-methionine + Acetyl-CoA + 18 H+ + 8 Malonyl-CoA -> Dihydromonacolin L + 6 H2O + 11 NADP + 9 CoA + 8 CO2 + S-Adenosyl-homocysteine in the cytosol. Acyl-Coa:Malonyl-Coa C-Acyltransferase (Decarboxylating, Oxoacyl- And Enoyl-Reducing, Thioester-Hydrolysing) (EC 2.3.1.161), no gene assigned.
Subsystem: lovastatin biosynthesis

- H2O + NAD + CoA + 3-Oxo-2-methylpropanoate <-> NADH + H+ + Propionyl-CoA + H2CO3 in the cytosol. 2-methyl-3-oxopropanoate:NAD+ 3-oxidoreductase (CoA-propanoylating) (EC 1.2.1.27), no gene assigned.
Subsystem: 2,4-dinitrotoluene degradation

- UDP-N-acetylglucosamine + Undecaprenylphosphate <-> Undecaprenyl diphospho N-acetyl-glucosamine + UMP in the cytosol. Udp-N-Acetyl-D-Glucosamine:Undecaprenyl-Phosphate N-Acetyl-D-Glucosamine Phosphotransferase (EC 2.7.8.33), no gene assigned.
Subsystem: enterobacterial common antigen biosynthesis

- N6,N6,N6-Trimethyl-L-lysine + 2 Protein <-> 2 H2O + Protein N6,N6,N6-trimethyl-L-lysine in the cytosol. rxn11598 (EC 3.4.-.-), no gene assigned.
Subsystem: Lysine degradation

- p-Aminophenol + H2O + H+ <-> NH3 + Quinol in the cytosol. benzene-1,4-diol synthase (EC 3.5.4.-), no gene assigned.
Subsystem: 4-aminophenol degradation

- 2 [N-acetylglucosamine-N-acetylmuramoyl-L-alanyl-D-glutamyl-L-lysyl-(Gly5)-D-alanyl-D-alanine]2 diphospho-undecaprenyl + 3 H2O -> N-acetylglucosamine--N-acetylmuramoyl-(tetrapeptide) diphospho-undecaprenol dimer with D,D cross-link (S. aureus) + 4 D-Alanine + Bactoprenyl diphosphate in the cytosol. RXN-11065 (EC 3.4.16.4), no gene assigned.
- 2 [N-acetylglucosamine-N-acetylmuramoyl-L-alanyl-D-glutamyl-L-lysyl-(Gly5)-D-alanyl-D-alanine]2 diphospho-undecaprenyl <-> D-Alanine + N-acetylglucosamine--N-acetylmuramoyl-(tetrapeptide) diphospho-undecaprenol dimer with D,D cross-link (S. aureus) in the cytosol. rxn44448_c, no gene assigned.
Subsystem: peptidoglycan biosynthesis II (staphylococci)

- Ornithine -> NH3 + L-Proline in the cytosol. L-Ornithine Ammonia-Lyase (Cyclizing, L-Proline-Forming) (EC 4.3.1.12), no gene assigned.
Subsystem: L-arginine degradation VII (arginase 3 pathway)

- ATP + L-Cysteine + ACP <-> PPi + AMP in the cytosol. rxn45219_c, no gene assigned.
Subsystem: holomycin biosynthesis

- 2 Fe2+ [extracellular] <-> 2 Fe2+ [cytosol]. RXN-9458.ce, no gene assigned.
Subsystem: iron reduction and absorption

- L-alanine-D-glutamate <-> L-alanine-L-glutamate in the cytosol. L-alanyl-gamma-glutamate epimerase (EC 5.1.1.-, 5.1.1.20), no gene assigned.
- L-alanine-L-glutamate + H2O <-> L-Glutamate + L-Alanine in the cytosol. L-alanyl-gamma-L-glutamate peptidase (EC 3.4.13.18), no gene assigned.
Subsystem: muropeptide degradation

- Isobutyryl-CoA + 2 Malonyl-acyl-carrierprotein- + 3 H2O + H+ <-> (E)-8-methyl-6-nonenoate + 4 O2 + CoA + 2 ACP in the cytosol. RXN-8926, no gene assigned.
- 9 NADPH + 8 H+ + Isobutyryl-CoA + 2 Malonyl-acyl-carrierprotein- <-> 5 H2O + 9 NADP + CoA + 2 ACP + (E)-8-methyl-6-nonenoate in the cytosol. rxn41088_c, no gene assigned.
Subsystem: capsaicin biosynthesis

- O-Acetyl-L-homoserine + Selenocysteine <-> Acetate + H+ + Selenocystathionine in the cytosol. 5-keto-D-fructose reductase (NADP+) (EC 1.1.1.124, 1.1.1.138, 1.1.1.14), no gene assigned.
Subsystem: Fluorobenzoate degradation

- 8 NAD(P)+ + (2S)-2,3-bis{[(3R,7R,11R)-3,7,11,15-tetramethylhexadecyl]oxy}propyl phosphate <-> 8 H+ + 2,3-Bis-O-(geranylgeranyl)glycerol 1-phosphate + 8 NADH-P-OR-NOP in the cytosol. rxn46348_c (EC 1.3.1.101), no gene assigned.
Subsystem: archaetidylserine and archaetidylethanolamine biosynthesis

- Undecaprenyl diphospho N-acetyl-glucosamine + UDP-N-acetyl-D-mannosamine <-> N-Acetyl-beta-D-mannosaminyl-1,4-N-acetyl-D- glucosaminyldiphosphoundecaprenol + UDP in the cytosol. Udp-N-Acetyl-D-Mannosamine:N-Acetyl-Beta-D-Glucosaminyldiphosphoundecaprenol Beta-1,4-N-Acetylmannosaminyltransferase (EC 2.4.1.187), no gene assigned.
Subsystem: poly(ribitol phosphate) wall teichoic acid biosynthesis I (B. subtilis)

- H2O + 2 H+ + Citrulline <-> CO2 + NH3 + Ornithine in the cytosol. L-Citrulline N5-carbamoyldihydrolase (EC 3.5.1.20), no gene assigned.
Subsystem: L-proline biosynthesis II (from arginine)

- L-Cysteine <-> H2S + (2R)-2-azaniumyl-4-{[(2R)-2-azaniumyl-2-carboxylatoethyl]sulfanyl}butanoate in the cytosol. rxn45238_c, no gene assigned.
Subsystem: hydrogen sulfide biosynthesis II (mammalian)

- 6 Reduced-flavodoxins + H2O + ATP + 7 H+ + N2 <-> 6 Oxidized-flavodoxins + ADP + Phosphate + 2 NH3 in the cytosol. Reduced Flavodoxin:Dinitrogen Oxidoreductase (Atp-Hydrolysing) (EC 1.19.6.1), no gene assigned.
Subsystem: nitrogen fixation II (flavodoxin)

- L-Alanine -> Pyruvate + L-Tyrosine in the cytosol. rxn45449_c, no gene assigned.
Subsystem: L-tyrosine degradation III

- NAD + 2 H2 + 2 Oxidized-ferredoxins <-> NADH + 3 H+ + 2 Reduced-ferredoxins in the cytosol. bifurcating [FeFe] hydrogenase (EC 1.12.1.4), no gene assigned.
Subsystem: hydrogen production I

- 16 H2O + 16 ATP + N2 + 8 Reduced-ferredoxins <-> 16 ADP + 16 Phosphate + 2 NH3 + 6 H+ + H2 + 8 Oxidized-ferredoxins in the cytosol. NITROGENASE-RXN (EC 1.18.6.1), no gene assigned.
Subsystem: nitrogen fixation I (ferredoxin)

- D-Glucose [extracellular] + H+ [extracellular] <-> D-Glucose [cytosol] + H+ [cytosol]. D-glucose transport in via proton symport, no gene assigned.
Subsystem: 1,3-propanediol biosynthesis (engineered)

- 2 NO <-> O2 + N2 in the cytosol. R09996, no gene assigned.
Subsystem: nitrite-dependent anaerobic methane oxidation